Pathway: Viral life cycle - HIV-1 - Beta vulgaris (sugar beet)
KEGG pathway bvg03250
Organism: Beta vulgaris (sugar beet) (Eukaryotes > Plants > Eudicots > Goosefoot family)
Derived from the reference map by orthology, which does not show that the pathway is active here.
Class: Genetic Information Processing > Information processing in viruses

## Interactions and regulation (reference wiring, genes placed by orthology)
  104894169 [TRPO3]/104897082 [TRPO3] binds 104891856 [CPSF6_7].
  104891856 [CPSF6_7] binds 104894169 [TRPO3]/104897082 [TRPO3].
  104902104 [RAN]/104887686 [RAN] binds LOC104888024.

## Genes
  LOC104907653 (104907653): deoxynucleoside triphosphate triphosphohydrolase SAMHD1 homolog [K22544; EC 3.1.5.-]
  LOC104897395 (104897395): deoxynucleoside triphosphate triphosphohydrolase SAMHD1 homolog [K22544; EC 3.1.5.-]
  104895133: peptidyl-prolyl cis-trans isomerase Pin1 [K09578; EC 5.2.1.8]
  104906973: chromatin structure-remodeling complex protein BSH [K11648]
  104891856: uncharacterized PE-PGRS family protein PE_PGRS54 [K14398]
  104894169: transportin MOS14 [K15436]
  104897082: hypothetical protein [K15436]
  LOC104908708 (104908708): histone acetyltransferase HAC1 [K04498; EC 2.3.1.48]
  LOC104905534 (104905534): histone acetyltransferase HAC1-like [K04498; EC 2.3.1.48]
  LOC104894583 (104894583): histone acetyltransferase GCN5 [K06062; EC 2.3.1.48]
  104889222: cyclin-T1-3 [K15188]
  104889499: cyclin-T1-3 [K15188]
  104884616: cyclin-T1-4 [K15188]
  LOC104902510 (104902510): transcription elongation factor SPT4 homolog 2 [K15171]
  104895134: putative transcription elongation factor SPT5 homolog 1 [K15172]
  104893016: putative transcription elongation factor SPT5 homolog 1 [K15172]
  LOC104888024 (104888024): protein EXPORTIN 1A [K14290]
  104902104: GTP-binding nuclear protein Ran-3 [K07936]
  104887686: GTP-binding nuclear protein Ran-3 [K07936]
  LOC104894693 (104894693): protein ELC-like [K12183]
  LOC104887212 (104887212): protein ELC-like [K12183]
  104882853: vacuolar protein sorting-associated protein 20 homolog 2 [K12195]
  104907797: vacuolar protein sorting-associated protein 32 homolog 2 [K12194]
  104903716: vacuolar protein sorting-associated protein 32 homolog 1 [K12194]
  104896626: ALG-2 interacting protein X [K12200]
  LOC104900334 (104900334): protein SUPPRESSOR OF K(+) TRANSPORT GROWTH DEFECT 1 [K12196]
